MapMan bin: Protein biosynthesis > translation initiation > Pre-Initiation Complex (PIC) module > eIF3 mRNA-to-PIC binding complex > component eIF3m
Species: Dioscorea dumetorum
Database: MapMan bin assignment (PLAZA 5.0)
Identifier: 17.4.1.3.13
Parent bin: Protein biosynthesis > translation initiation > Pre-Initiation Complex (PIC) module > eIF3 mRNA-to-PIC binding complex

Genes assigned to this bin (2):
- DDU219G0011
- DDU565G0417
